Organism: Solanum tuberosum
Source: MapMan bin assignment (Mercator4 v7, UniTato)

3 (2):
Soltu.DM.05G023290, Soltu.DM.12G001860

E1 2-oxoisovalerate subcomplex (6):
Soltu.DM.01G015240, Soltu.DM.04G025250, Soltu.DM.05G027200, Soltu.DM.06G016260, Soltu.DM.06G016270, Soltu.DM.12G008490

2 (1):
Soltu.DM.01G021550

MapMan bin: Amino acid metabolism > amino acid degradation > branched-chain amino acids > branched-chain alpha-keto acid dehydrogenase complex
Identifier: 4.6.7.2
Parent bin: Amino acid metabolism > amino acid degradation > branched-chain amino acids
Child terms with annotated genes: 4 > 6 > 7 > 2 > 3 (2); Amino acid metabolism > amino acid degradation > branched-chain amino acids > branched-chain alpha-keto acid dehydrogenase complex > E1 2-oxoisovalerate dehydrogenase subcomplex (6); 4 > 6 > 7 > 2 > 2 (1)
